Organism: Simplicispira hankyongi. Proteins placed by automatic annotation (unreviewed entries).

Sub-pathway: CDP-diacylglycerol from sn-glycerol 3-phosphate
Step 3 of 3: phosphatidate cytidylyltransferase (EC 2.7.7.41). Genes: D3F03_16125 (A0A398C9M7)
  a 1,2-diacyl-sn-glycero-3-phosphate + CTP + H(+) = a CDP-1,2-diacyl-sn-glycerol + diphosphate [RHEA:16229]

Pathway: CDP-diacylglycerol biosynthesis (phospholipid metabolism) in Simplicispira hankyongi.
